Organism: Aestuariirhabdus litorea. Proteins placed by automatic annotation (unreviewed entries).

Sub-pathway: D-glyceraldehyde 3-phosphate and glycerone phosphate from D-glucose
Step 2 of 4: glucose-6-phosphate isomerase (EC 5.3.1.9). Genes: pgi (D0544_10220, A0A3P3VHP9), pgi (D0544_05095, A0A3P3VPW3)
  alpha-D-glucose 6-phosphate = beta-D-fructose 6-phosphate [RHEA:11816]
Step 3 of 4: diphosphate--fructose-6-phosphate 1-phosphotransferase (EC 2.7.1.90). Genes: pfp (D0544_00070, A0A3P3VPJ5)
  beta-D-fructose 6-phosphate + diphosphate = beta-D-fructose 1,6-bisphosphate + phosphate + H(+) [RHEA:13613]
Step 4 of 4: fructose-bisphosphate aldolase (EC 4.1.2.13). Genes: D0544_12810 (A0A3P3VJ09)
  beta-D-fructose 1,6-bisphosphate = D-glyceraldehyde 3-phosphate + dihydroxyacetone phosphate [RHEA:14729]

Sub-pathway: D-glyceraldehyde 3-phosphate from glycerone phosphate
Step 1 of 1: triose-phosphate isomerase (EC 5.3.1.1). Genes: tpiA (D0544_16140, A0A3P3VN58)
  D-glyceraldehyde 3-phosphate = dihydroxyacetone phosphate [RHEA:18585]

Sub-pathway: pyruvate from D-glyceraldehyde 3-phosphate
Step 2 of 5: phosphoglycerate kinase (EC 2.7.2.3). Genes: pgk (D0544_12805, A0A3P3VJ62)
  (2R)-3-phosphoglycerate + ATP = (2R)-3-phospho-glyceroyl phosphate + ADP [RHEA:14801]
Step 3 of 5: phosphoglycerate mutase (2,3-diphosphoglycerate-dependent) (EC 5.4.2.11); phosphoglycerate mutase (2,3-diphosphoglycerate-independent) (EC 5.4.2.12). Genes: gpmI (D0544_14800, A0A3P3VK53)
  (2R)-2-phosphoglycerate = (2R)-3-phosphoglycerate [RHEA:15901]
Step 4 of 5: phosphopyruvate hydratase (EC 4.2.1.11). Genes: eno (D0544_08495, A0A3P3VQM1)
  (2R)-2-phosphoglycerate = phosphoenolpyruvate + H2O [RHEA:10164]
Step 5 of 5: pyruvate kinase (EC 2.7.1.40). Genes: pyk (D0544_02765, A0A3P3VS14)
  pyruvate + ATP = phosphoenolpyruvate + ADP + H(+) [RHEA:18157]

Pathway: glycolysis (carbohydrate degradation) in Aestuariirhabdus litorea.
